Pathway: Vancomycin resistance - Dickeya fangzhongdai DSM 101947
KEGG pathway dfn01502
Organism: Dickeya fangzhongdai DSM 101947 (Prokaryotes > Bacteria > Enterobacteria > Dickeya)
Projected from a reference pathway through KEGG orthologs, so not all of it need apply to this organism.
Class: Human Diseases > Drug resistance: antimicrobial

Vancomycin (VCM) is a glycopeptide antibiotic agent that inhibits the synthesis of peptidolgycan in the production of bacterial cell walls. It is active in most Gram-positive bacteria and acts by binding to the D-Ala-D-Ala C-terminus of pentapeptide, thus blocking the addition of subunits to the peptidoglycan backbone. The resistance to VCM was first described among enterococci in the late 1980s in Europe. Subsequently, vancomycin-resistant enteococci (VRE) have been observed in many countries. The genes encoding resistance are carried on plasmids that can tranfer themselves from cell to cell and on tranponsons that can jump from plamids to the chromosome. Up to now, at least six resistance operon types are characterized, namely VanA, VanB, VanC, VanD, VanE and VanG. The VanA and VanB operons are detected on plasmids or in the chromosome, whereas the rest are found in the chromosome. In addition, Streptomyces, which is non-pathogenic, non-glycopeptide-producing actinomycete, also shows high-level resistance to VCM. In Streptomyces, novel genes (vanK and vanJ) are characterized with no counterparts found in the resistance clusters of pathogenic bacteria. The expression of vancomycin resistance pathway is induced by the VanS-VanR two component system, and D-Ala-D-Lac or D-Ala-D-Ser dipsipeptides are formed in place of D-Ala-D-Ala dipeptide. Thus, VCM cannot bind to pentadepsipeptide[D-Lac] or pentadepsipeptide[D-Ser]. The D-Ala-D-Lac variation shows high levels of resistance to VCM, especially in VanA type, wheras the D-Ala-D-Ser variation shows low levels of resistance. The modified pepidoglycan can interact with cross-linking enzymes (PBPs), thus cell wall is successfully formed.

[Genes]
* CVE23_04180: D-alanine--D-alanine ligase [K01921; EC 6.3.2.4]
* alr (CVE23_18250): alanine racemase [K01775; EC 5.1.1.1]
* CVE23_18875: UDP-N-acetylmuramoyl-tripeptide--D-alanyl-D-alanine ligase [K01929; EC 6.3.2.10]
* CVE23_18870: phospho-N-acetylmuramoyl-pentapeptide-transferase [K01000; EC 2.7.8.13]
* murG (CVE23_18855): undecaprenyldiphospho-muramoylpentapeptide beta-N-acetylglucosaminyltransferase [K02563; EC 2.4.1.227]
